Pathway: O-Antigen nucleotide sugar biosynthesis - Pluralibacter gergoviae
KEGG pathway pge00541
Organism: Pluralibacter gergoviae (Prokaryotes > Bacteria > Enterobacteria > Pluralibacter)
Genes are placed on KEGG's reference pathway by orthology. The organism may not use every step.
Class: Metabolism > Glycan biosynthesis and metabolism

The O-antigen is a repetitive glycan polymer with a repeat unit of two to six sugar residues, and comprises the outermost and immunogenic domain of the lipopolysaccharide (map00540). Most of the sugar residues are derived from nucleotide sugars and the genes for their biosynthesis seem to be well conserved among Gram-negative bacterial species. They include UDP-sugars synthesized from Glc-1P via UDP-Glc or from GlcNAc-1P via UDP-GlcNAc, GDP-sugars synthesized from Fru-6P via GDP-Man, and dTDP-sugars and CDP-sugars synthesized from Glc-1P via dTDP-Glc and CDP-Glc, respectively. CMP-sugars are also synthesized from UDP-GlcNAc. The O-antigen nucleotide sugar biosynthesis genes often form gene clusters with glycosyltransferase genes and other processing genes such as for translocation and polymerization.

[dTDP-D-Fuc4NAc biosynthesis, Glc-1P => dTDP-D-Fuc4NAc (module M01025, complete in this genome)]
1. D-Glucose 1-phosphate => dTDP-glucose. dTTP + D-Glucose 1-phosphate <=> Diphosphate + dTDP-glucose (R02328, EC 2.7.7.24). Catalysed by glucose-1-phosphate thymidylyltransferase: LG71_04930.
2. dTDP-glucose => dTDP-4-oxo-6-deoxy-D-glucose. dTDP-glucose <=> dTDP-4-oxo-6-deoxy-D-glucose + H2O (R06513, EC 4.2.1.46). Catalysed by dTDP-glucose 4,6-dehydratase: LG71_04925.
3. dTDP-4-oxo-6-deoxy-D-glucose => dTDP-4-amino-4,6-dideoxy-D-galactose. dTDP-4-amino-4,6-dideoxy-D-galactose + 2-Oxoglutarate <=> dTDP-4-oxo-6-deoxy-D-glucose + L-Glutamate (R04438, EC 2.6.1.59). Catalysed by dTDP-4-amino-4,6-dideoxygalactose transaminase: LG71_04940.
4. dTDP-4-amino-4,6-dideoxy-D-galactose => dTDP-4-acetamido-4,6-dideoxy-alpha-D-galactose. Acetyl-CoA + dTDP-4-amino-4,6-dideoxy-D-galactose <=> CoA + dTDP-4-acetamido-4,6-dideoxy-alpha-D-galactose (R10142, EC 2.3.1.210). Catalysed by dTDP-4-amino-4,6-dideoxy-D-galactose acyltransferase: LG71_04935.

[UDP-ManNAcA biosynthesis, UDP-GlcNAc => UDP-ManNAcA (module M01014, complete in this genome)]
1. UDP-N-acetyl-alpha-D-glucosamine <=> UDP-N-acetyl-D-mannosamine (R00420, EC 5.1.3.14). Catalysed by UDP-N-acetylglucosamine 2-epimerase (non-hydrolysing): LG71_04915.
2. UDP-N-acetyl-D-mannosamine => UDP-N-acetyl-D-mannosaminouronate. UDP-N-acetyl-D-mannosamine + 2 NAD+ + H2O <=> UDP-N-acetyl-D-mannosaminouronate + 2 NADH + 2 H+ (R03317, EC 1.1.1.336). Catalysed by UDP-N-acetyl-D-mannosaminuronic acid dehydrogenase: wecC (LG71_04920).

[Further reactions]
* UDP-glucose => UDP-glucuronate. UDP-glucose + H2O + 2 NAD+ <=> UDP-glucuronate + 2 NADH + 2 H+ (R00286, EC 1.1.1.22). Catalysed by UDPglucose 6-dehydrogenase: LG71_13000.
* D-Mannose 1-phosphate <=> GDP-mannose. GTP + D-Mannose 1-phosphate <=> Diphosphate + GDP-mannose (R00885, EC 2.7.7.13). Catalysed by mannose-1-phosphate guanylyltransferase: cpsB (LG71_12990), cpsB (LG71_13010).
* D-Glucose 1-phosphate <=> UDP-glucose. UTP + D-Glucose 1-phosphate <=> Diphosphate + UDP-glucose (R00289, EC 2.7.7.9). Catalysed by UTP--glucose-1-phosphate uridylyltransferase: LG71_12930, LG71_15115.
* N-Acetyl-alpha-D-glucosamine 1-phosphate => UDP-N-acetyl-alpha-D-glucosamine. UTP + N-Acetyl-alpha-D-glucosamine 1-phosphate <=> Diphosphate + UDP-N-acetyl-alpha-D-glucosamine (R00416, EC 2.7.7.23). Catalysed by bifunctional UDP-N-acetylglucosamine pyrophosphorylase / glucosamine-1-phosphate N-acetyltransferase: glmU (LG71_04255).

[Other genes on the map]
* LG71_21095: UDP-glucose 4-epimerase [K01784; EC 5.1.3.2]
* LG71_26185: UDP-galactopyranose mutase [K01854; EC 5.4.99.9]
* LG71_15930: mannose-6-phosphate isomerase [K01809; EC 5.3.1.8]
* LG71_12995: phosphomannomutase [K01840; EC 5.4.2.8]
* LG71_13015: phosphomannomutase [K01840; EC 5.4.2.8]

[Compounds on the reference map, across all species]
UDP-glucose; UDP-N-acetyl-alpha-D-glucosamine; UDP-alpha-D-galactose; D-Fructose 6-phosphate; GDP-mannose; D-Glucose 1-phosphate; CMP-N-acetylneuraminate; UDP-glucuronate; UDP-N-acetyl-D-galactosamine; N-Acetylneuraminate; D-Mannose 6-phosphate; GDP-L-fucose; CDP-glucose; UDP-D-galacturonate; D-Mannose 1-phosphate; N-Acetyl-D-mannosamine; dTDP-4-dehydro-beta-L-rhamnose; dTDP-glucose; UDP-N-acetyl-D-mannosamine; CDP-4-dehydro-6-deoxy-D-glucose; GDP-4-dehydro-6-deoxy-D-mannose; CDP-abequose; UDP-L-iduronate; GDP-6-deoxy-D-talose; GDP-6-deoxy-D-mannose; dTDP-6-deoxy-beta-L-talose; dTDP-L-rhamnose; CDP-3,6-dideoxy-D-glucose; CDP-3,6-dideoxy-D-mannose; UDP-alpha-D-galactofuranose; dTDP-4-amino-4,6-dideoxy-D-glucose; CDP-4-dehydro-3,6-dideoxy-D-glucose; dTDP-4-amino-4,6-dideoxy-D-galactose; N-Acetyl-alpha-D-glucosamine 1-phosphate; UDP-N-acetyl-2-amino-2-deoxy-D-glucuronate; UDP-2-acetamido-4-dehydro-2,6-dideoxyglucose; UDP-2-acetamido-4-amino-2,4,6-trideoxy-alpha-D-glucose; dTDP-4-acetamido-4,6-dideoxy-D-glucose; UDP-N-acetyl-D-mannosaminouronate; dTDP-D-fucose; dTDP-4-oxo-6-deoxy-D-glucose; dTDP-3-oxo-6-deoxy-D-glucose; dTDP-3-amino-3,6-dideoxy-D-glucose; UDP-N-acetyl-D-galactosaminuronic acid; CDP-4-dehydro-3,6-dideoxy-D-glucose epimer; CDP-ascarylose; UDP-2,3-diacetamido-2,3-dideoxy-alpha-D-glucuronate; UDP-2,3-diacetamido-2,3-dideoxy-alpha-D-mannuronate; UDP-2-acetamido-2,6-dideoxy-beta-L-arabino-hexos-4-ulose; dTDP-3-amino-3,6-dideoxy-alpha-D-galactopyranose; dTDP-3-dehydro-6-deoxy-alpha-D-galactopyranose; UDP-4-amino-4,6-dideoxy-N-acetyl-beta-L-altrosamine; UDP-2,4-bis(acetamido)-2,4,6-trideoxy-beta-L-altropyranose; 2,4-Bis(acetamido)-2,4,6-trideoxy-beta-L-altropyranose; Pseudaminic acid; CMP-pseudaminic acid; dTDP-3-acetamido-3,6-dideoxy-alpha-D-galactopyranose; UDP-2-acetamido-3-amino-2,3-dideoxy-alpha-D-glucuronate; UDP-2-acetamido-2-deoxy-alpha-D-ribo-hex-3-uluronate; dTDP-4-acetamido-4,6-dideoxy-alpha-D-galactose; GDP-4-dehydro-3,6-dideoxy-alpha-D-mannose; GDP-beta-L-colitose; GDP-4-amino-4,6-dideoxy-alpha-D-mannose; GDP-4-acetamido-4,6-dideoxy-alpha-D-mannose; dTDP-alpha-D-fucofuranose; UDP-2-acetamido-2,6-dideoxy-beta-L-talose; UDP-2-acetamido-2,6-dideoxy-beta-L-lyxo-4-hexulose; UDP-N-acetyl-beta-L-fucosamine; UDP-2-acetamido-2-deoxy-alpha-D-galacturonamide; UDP-2,3-dideoxy-2-acetamido-3-acetamidino-alpha-D-mannuronic acid; UDP-2-acetamido-4-(D-alanylamino)-2,4,6-trideoxy-alpha-D-glucopyranose; UDP-2-acetamido-4-(D-alanylamino)-2,4,6-trideoxy-alpha-D-mannopyranose; 2-Acetamido-4-(D-alanylamino)-2,4,6-trideoxy-D-mannopyranose; 5-N-Acetyl-7-N-(D-alanyl)-legionaminic acid; CMP-5-N-acetyl-7-N-(D-alanyl)-legionaminic acid; UDP-2,4-diacetamido-2,4,6-trideoxy-beta-L-idose; UDP-2,4-diacetamido-2,4,6-trideoxy-beta-L-gulose; 2,4-Diacetamido-2,4,6-trideoxy-beta-L-gulose; 5,7-Diacetamido-3,5,7,9-tetradeoxy-L-glycero-D-galacto-non-2-ulosonic acid; CMP-5,7-diacetamido-3,5,7,9-tetradeoxy-L-glycero-D-galacto-non-2-ulosonic acid; dTDP-3-acetamido-3,6-dideoxy-alpha-D-glucose; UDP-2-acetamido-2,6-dideoxy-beta-L-mannose; UDP-2-acetamido-2,6-dideoxy-beta-L-glucose; UDP-2-acetamido-2,6-dideoxy-alpha-D-galactose; UDP-2-acetamido-2,6-dideoxy-alpha-D-glucose; UDP-2,6-dideoxy-2-acetamidino-beta-L-galactose; UDP-4-amino-4,6-dideoxy-N-acetyl-beta-L-idosamine; GDP-N-formyl-alpha-D-perosamine; UDP-2-acetamido-4-amino-2,4,6-trideoxy-D-galactose; UDP-2-acetamido-2-deoxy-L-altruronic acid

[Modules complete in this genome]
* CMP-KDO biosynthesis, ribulose-5P => CMP-KDO (M00063)
* ADP-LDmanHep biosynthesis, sedoheptulose-7P => ADP-LDmanHep (M00064)
* Und-P-alpha-L-Ara4N biosynthesis, UDP-Glc => UDP-L-Ara4FN => Und-P-alpha-L-Ara4N (M00761)
* UDP-ManNAcA biosynthesis, UDP-GlcNAc => UDP-ManNAcA (M01014)
* dTDP-D-Fuc4NAc biosynthesis, Glc-1P => dTDP-D-Fuc4NAc (M01025)

[Related pathways]
* Amino sugar and nucleotide sugar metabolism
